Target: Pde6c
Organism: Mus musculus (translated from human by orthology)
Identifier: Q91ZQ1
Protein name: Cone cGMP-specific 3',5'-cyclic phosphodiesterase subunit alpha'

Regulation collected from pathway and interaction resources:
- Signalling regulators without a cited paper, each inhibits Pde6c: Gnb5, Rgs9, Rgs9bp [Wang]